Organism: Oryza sativa Japonica Group
Source: MapMan bin assignment (MapMan store resource 541)

Translocator (2):
LOC4326365, LOC4338191

MapMan bin: Carbohydrate metabolism > sucrose metabolism > triose-phosphate translocation
Identifier: 3.1.1
Parent bin: Carbohydrate metabolism > sucrose metabolism
Child terms with annotated genes: Carbohydrate metabolism > sucrose metabolism > triose-phosphate translocation > triose phosphate:phosphate translocator (2)
